Organism: Mus musculus (translated from human by orthology)
Evidence: text mining, prediction, high-throughput screens or automatic expansion of pathway diagrams; not curated as such by hand

Text-mined or predicted regulation:
- Fyn (Tyrosine-protein kinase Fyn) acts on [this gene product] [REACH; PMID 23012656]
- Src (Proto-oncogene tyrosine-protein kinase Src) acts on [this gene product] [REACH; PMID 23012656]
- Transcription factors without a cited paper, each regulates transcription of [this gene product]: Arid2, Atf1, Atf2, Atf7, Batf, Bcl11a, Bcl6, Bhlhe40, Bmal1, Cebpg, Creb1, Crem, Ebf1, Elf1, Erg, Etv4, Fli1, Gabpa, Gm28047, Gtf2b, Irf1, Irf2, Junb, Klf5, Klf9, Lyl1, Meis1, Meis2, Mnt, Myb, Mybl2, Mynn, Myod1, Nfatc1, Nfkb1, Nr2f1, Nr2f6, Nr3c1, Pax5, Pbx2, Pgr, Rara, Rbpj, Relb, Rxra, Sox6, Sox9, Sp1, Stat5a, Stat5b, Tbp, Tcf12, Terf1, Terf2, Yy1, Zc3h8, Zeb1, Zeb2, Zfp384, Znf207, Znf263, Znf639 [ReMap, DoRothEA confidence D]; Arid3a, Hmbox1, Nfkb2, Rela, Runx3, Zkscan1 [ARACNe-GTEx, ReMap, DoRothEA confidence C]; Cebpa, Mitf, Spi1, Tal1, Tfap2c [PAZAR, ReMap, DoRothEA confidence B]; Ctcf, Egr1, Esr1, Ets1, Fos, Foxa1, Foxp1, Gata2, Gata3, Hnf4a, Prdm14 [PAZAR, DoRothEA confidence D]; Irf4, Maff, Neurod1, Tbx21, Tcf3 [JASPAR, ReMap, DoRothEA confidence C]; Maf, Max, Mxi1, Myc, Nfic, Tfap4 [HOCOMOCO, ReMap, DoRothEA confidence C]; Runx1 [ARACNe-GTEx, PAZAR, ReMap, DoRothEA confidence B]; Stat1 [JASPAR, PAZAR, ReMap, DoRothEA confidence B]

Target: Cyth1
Identifier: Q3TZ02